SNARE interactions in vesicular transport - Botrytis cinerea (gray mold)
KEGG pathway bfu04130
Organism: Botrytis cinerea (gray mold) (Eukaryotes > Fungi > Ascomycetes > Leotiomycetes)
Derived from the reference map by orthology, which does not show that the pathway is active here.
Class: Genetic Information Processing > Folding, sorting and degradation

Interactions and regulation (reference wiring, genes placed by orthology)
BCIN_09g02090 [VAMP4] activates BCIN_14g02490 [STX1B_2_3]/BCIN_01g01210 [STX1B_2_3].
BCIN_09g02090 [VAMP4] activates the complex of Bctlg2 + Bcvti1.
Bcykt6 activates the complex of Bcvti1 + Bcvam7/BCIN_13g01060 [STX8].
Bcbet1 activates the complex of BCIN_16g02230 [SEC22] + Bcbos1 + Bcsed5.
BCIN_16g02230 [SEC22] activates the complex of BCIN_01g02980 [SEC20] + BCIN_12g05560 [STX18].

Genes
BCIN_14g02490: hypothetical protein [K08486]
BCIN_01g01210: hypothetical protein [K08486]
Bctlg2 (BCIN_07g05510): Bctlg2 [K08489]
Bcsed5 (BCIN_06g04630): Bcsed5 [K08490]
BCIN_12g05560: hypothetical protein [K08492]
Bcvti1 (BCIN_14g04980): Bcvti1 [K08493]
Bcgos1 (BCIN_11g04270): Bcgos1 [K08495]
Bcbos1 (BCIN_12g00120): Bcbos1 [K08496]
BCIN_01g02980: hypothetical protein [K08497]
BCIN_13g01060: hypothetical protein [K08501]
Bcvam7 (BCIN_10g05650): Bcvam7 [K08502]
Bcbet1 (BCIN_15g02490): Bcbet1 [K08504]
BCIN_09g02090: hypothetical protein [K08513]
Bcnyv1 (BCIN_12g01560): Bcnyv1 [K08515]
Bcykt6 (BCIN_01g00470): Bcykt6 [K08516]
BCIN_16g02230: Bcsec22 [K08517]
